Pathway: Biosynthesis of various siderophores - Methylosinus sp. C49
KEGG pathway mecq00975
Organism: Methylosinus sp. C49 (Prokaryotes > Bacteria > Alphaproteobacteria > Methylosinus)
Genes are placed on KEGG's reference pathway by orthology. The organism may not use every step.
Class: Metabolism > Biosynthesis of other secondary metabolites

Reactions:
* N6-Hydroxy-L-lysine => N6-Acetyl-N6-hydroxy-L-lysine. Acetyl-CoA + N6-Hydroxy-L-lysine <=> CoA + N6-Acetyl-N6-hydroxy-L-lysine (R03168, EC 2.3.1.102). Catalysed by acetyl CoA:N6-hydroxylysine acetyl transferase: MSC49_38630.
* Links L-Aspartate 4-semialdehyde and L-2,4-Diaminobutanoate. L-Glutamate + L-Aspartate 4-semialdehyde <=> 2-Oxoglutarate + L-2,4-Diaminobutanoate (R06977, EC 2.6.1.76). Catalysed by diaminobutyrate-2-oxoglutarate transaminase: MSC49_21170.
